# RNA processing > organelle machinery > pre-mRNA splicing > mitochondrial RNA splicing > splicing factor (RUG3)

Organism: Zea mays
Source: MapMan bin assignment (PLAZA 5.0)

Genes assigned to this bin (1):
- LOC100277821 (uncharacterized LOC100277821)

Identifier: 16.11.4.2.2
Parent bin: RNA processing > organelle machinery > pre-mRNA splicing > mitochondrial RNA splicing
